A KEGG organism pathway
Organism: Candidatus Cloacimonas acidaminovorans (Prokaryotes > Bacteria > Cloacimonadota > Cloacimonas)
The steps and any description are KEGG's general ones. This genome's genes are matched to them by orthology.

[Reactions]
- D-Alanine => D-Alanyl-D-alanine. ATP + 2 D-Alanine <=> ADP + Orthophosphate + D-Alanyl-D-alanine (R01150, EC 6.3.2.4). Catalysed by D-alanine-D-alanine ligase: ddlB (CLOAM1339).
- D-Glutamine => D-Glutamate. D-Glutamine + H2O <=> D-Glutamate + Ammonia (R01579, EC 3.5.1.2). Catalysed by phosphoribosylformylglycinamidine synthase subunit PurQ / glutaminase: purQ (CLOAM0593).
- D-Glutamate => UDP-N-acetylmuramoyl-L-alanyl-D-glutamate. ATP + UDP-N-acetylmuramoyl-L-alanine + D-Glutamate <=> ADP + Orthophosphate + UDP-N-acetylmuramoyl-L-alanyl-D-glutamate (R02783, EC 6.3.2.9). Catalysed by UDP-N-acetylmuramoylalanine--D-glutamate ligase: murD (CLOAM0784).
- L-Glutamate <=> D-Glutamate (R00260, EC 5.1.1.3). Catalysed by glutamate racemase: murI (CLOAM0911).
- LL-2,6-Diaminoheptanedioate <=> meso-2,6-Diaminoheptanedioate (R02735, EC 5.1.1.7). Catalysed by diaminopimelate epimerase: dapF (CLOAM0282).
- meso-2,6-Diaminoheptanedioate => L-Lysine. meso-2,6-Diaminoheptanedioate <=> L-Lysine + CO2 (R00451, EC 4.1.1.20). Catalysed by diaminopimelate decarboxylase: lysA (CLOAM1785).
- D-Lysine <=> (2R,5S)-2,5-Diaminohexanoate (R02852, EC 5.4.3.3). Catalysed by beta-lysine 5,6-aminomutase alpha subunit: kamD (CLOAM1504); beta-lysine 5,6-aminomutase beta subunit: kamE (CLOAM1503).

The pathway described above: D-Amino acid metabolism - Candidatus Cloacimonas acidaminovorans
KEGG pathway caci00470
Class: Metabolism > Metabolism of other amino acids
